# Phytohormone action > signalling peptides > CRP (cysteine-rich-peptide) category > GASA/GAST-peptide activity

Organism: Punica granatum
Source: MapMan bin assignment (PLAZA 5.0)

Phytohormone action > signalling peptides > CRP (cysteine-rich-peptide) category > GASA/GAST-peptide activity > GASA-precursor polypeptide (16):
PGR004G2281 PGR031G1648 PGR031G2355 PGR031G2605 PGR031G3563 PGR031G3885 PGR042G3078 PGR044G0371 PGR044G2710 PGR083G0546 PGR102G1695 PGR102G2825 PGR119G2062 PGR142G2575 PGR142G2686 PGR142G3238

Identifier: 11.10.2.1
Parent bin: Phytohormone action > signalling peptides > CRP (cysteine-rich-peptide) category
Child terms with annotated genes: Phytohormone action > signalling peptides > CRP (cysteine-rich-peptide) category > GASA/GAST-peptide activity > GASA-precursor polypeptide (16)
